Taurine biosynthesis in Melipona quadrifasciata

Class: Organosulfur biosynthesis. Proteins placed by automatic annotation (unreviewed entries).

Sub-pathway: hypotaurine from L-cysteine
Step 1 of 2: cysteine dioxygenase (EC 1.13.11.20). Genes: WN51_04365 (A0A0M8ZR95)
  L-cysteine + O2 = 3-sulfino-L-alanine + H(+) [RHEA:20441]
